Gluconeogenesis in Prevotella bivia DSM 20514

Class: Carbohydrate biosynthesis. Proteins placed by automatic annotation (unreviewed entries).

Member: fructose-bisphosphatase (EC 3.1.3.11). Genes: fbp (PrebiDRAFT_1814, I4ZBA3)
  beta-D-fructose 1,6-bisphosphate + H2O = beta-D-fructose 6-phosphate + phosphate [RHEA:11064]
Member: glucose-6-phosphate isomerase (EC 5.3.1.9). Genes: pgi (PrebiDRAFT_1078, I4Z9B5)
  alpha-D-glucose 6-phosphate = beta-D-fructose 6-phosphate [RHEA:11816]
Member: triose-phosphate isomerase (EC 5.3.1.1). Genes: tpiA (PrebiDRAFT_2184, I4ZC94)
  D-glyceraldehyde 3-phosphate = dihydroxyacetone phosphate [RHEA:18585]
Member: phosphoenolpyruvate carboxykinase (ATP) (EC 4.1.1.49). Genes: pckA (PrebiDRAFT_0668, I4Z866)
  oxaloacetate + ATP = phosphoenolpyruvate + ADP + CO2 [RHEA:18617]
